RNA processing > organelle machinery > pre-mRNA splicing > plastidial RNA splicing > group-II intron splicing > basal splicing factor (WTF1)
Tarenaya hassleriana, MapMan bin assignment (PLAZA 5.0)

Identifier: 16.11.4.1.1.4
Parent bin: RNA processing > organelle machinery > pre-mRNA splicing > plastidial RNA splicing > group-II intron splicing

Genes assigned to this bin (2):
- THA.LOC104806064
- THA.LOC104821842
